Dimethylallyl diphosphate biosynthesis in Tenacibaculum adriaticum

Class: Isoprenoid biosynthesis. Proteins placed by automatic annotation (unreviewed entries).

Other members. Genes: C7447_10918 (A0A5S5DJL6)
